Cell cycle organisation > mitosis and meiosis > chromatin condensation > condensin I complex > component CAP-H
Carpinus fangiana, MapMan bin assignment (PLAZA 5.0)

Identifier: 13.3.1.2.3
Parent bin: Cell cycle organisation > mitosis and meiosis > chromatin condensation > condensin I complex

Genes assigned to this bin (2):
- Cfa020301
- Cfa026695
